Organism: Aurantiacibacter rhizosphaerae. Proteins placed by automatic annotation (unreviewed entries).

Sub-pathway: glycolate from 2-phosphoglycolate
Step 1 of 1: phosphoglycolate phosphatase (EC 3.1.3.18). Genes: GRF63_07065 (A0A844XD99)
  2-phosphoglycolate + H2O = glycolate + phosphate [RHEA:14369]

Pathway: glycolate biosynthesis (organic acid metabolism) in Aurantiacibacter rhizosphaerae.
